# DNA replication - Guptibacillus hwajinpoensis
KEGG pathway phj03030
Organism: Guptibacillus hwajinpoensis (Prokaryotes > Bacteria > Bacilli > Guptibacillus)
Genes are placed on KEGG's reference pathway by orthology. The organism may not use every step.
Class: Genetic Information Processing > Replication and repair

A complex network of interacting proteins and enzymes is required for DNA replication. Generally, DNA replication follows a multistep enzymatic pathway. At the DNA replication fork, a DNA helicase (DnaB or MCM complex) precedes the DNA synthetic machinery and unwinds the duplex parental DNA in cooperation with the SSB or RPA. On the leading strand, replication occurs continuously in a 5 to 3 direction, whereas on the lagging strand, DNA replication occurs discontinuously by synthesis and joining of short Okazaki fragments. In prokaryotes, the leading strand replication apparatus consists of a DNA polymerase (pol III core), a sliding clamp (beta), and a clamp loader (gamma delta complex). The DNA primase (DnaG) is needed to form RNA primers. Normally, during replication of the lagging-strand DNA template, an RNA primer is removed either by an RNase H or by the 5 to 3 exonuclease activity of DNA pol I, and the DNA ligase joins the Okazaki fragments. In eukaryotes, three DNA polymerases (alpha, delta, and epsilon) have been identified. DNA primase forms a permanent complex with DNA polymerase alpha. PCNA and RFC function as a clamp and a clamp loader. FEN 1 and RNase H1 remove the RNA from the Okazaki fragments and DNA ligase I joins the DNA.

## Genes
* LC071_01790: 3'-5' exonuclease [K02342; EC 2.7.7.7]
* LC071_09645: exonuclease domain-containing protein [K02342; EC 2.7.7.7]
* LC071_19625: 3'-5' exonuclease [K02342; EC 2.7.7.7]
* LC071_05615: DNA polymerase III subunit alpha [K02337; EC 2.7.7.7]
* LC071_22025: PolC-type DNA polymerase III [K03763; EC 2.7.7.7]
* dnaX (LC071_12005): DNA polymerase III subunit gamma/tau [K02343; EC 2.7.7.7]
* holB (LC071_12065): DNA polymerase III subunit delta' [K02341; EC 2.7.7.7]
* holA (LC071_04400): DNA polymerase III subunit delta [K02340; EC 2.7.7.7]
* dnaN (LC071_11855): DNA polymerase III subunit beta [K02338; EC 2.7.7.7]
* dnaB (LC071_11720): replicative DNA helicase [K02314; EC 5.6.2.3]
* dnaG (LC071_04235): DNA primase [K02316; EC 2.7.7.101]
* ssb (LC071_11750): single-stranded DNA-binding protein [K03111]
* LC071_00245: reverse transcriptase-like protein [K03469; EC 3.1.26.4]
* LC071_00255: reverse transcriptase-like protein [K03469; EC 3.1.26.4]
* LC071_21925: ribonuclease HII [K03470; EC 3.1.26.4]
* rnhC (LC071_05380): ribonuclease HIII [K03471; EC 3.1.26.4]
* ligA (LC071_13590): NAD-dependent DNA ligase LigA [K01972; EC 6.5.1.2]
